Guanine degradation in Liparis tanakae

Class: Purine metabolism. Proteins placed by automatic annotation (unreviewed entries).

Other members. Genes: GDA (EYF80_015531, A0A4Z2I8K2)
